Organism: Cardamine hirsuta
Source: MapMan bin assignment (PLAZA 5.0)

Genes assigned to this bin (1):
- CARHR056140

MapMan bin: Protein biosynthesis > translation initiation > Pre-Initiation Complex (PIC) module > eIF2 Met-tRNA binding factor activity > eIF2-alpha kinase co-activator (ILITHYIA/GCN1)
Identifier: 17.4.1.2.6
Parent bin: Protein biosynthesis > translation initiation > Pre-Initiation Complex (PIC) module > eIF2 Met-tRNA binding factor activity
